UMP biosynthesis II

Organism: Streptococcus thermophilus CBC-S77
Source: Streptococcus_thermophilus_CBC_S77_PGDB PathoLogic 1.0 (computationally predicted pathway/genome database)

Identifier: PWY-7790
Synonyms: uridine-5'-phosphate biosynthesis II; de novo biosynthesis of uridine-5'-phosphate II; de novo biosynthesis of uridine-5'-monophosphate II
Pathway class: UMP Biosynthesis
Linked pathways: L-aspartate -> L-aspartate biosynthesis; UMP -> UTP and CTP de novo biosynthesis
Evidence: computational

Reaction steps:
1. 2 ATP + L-glutamine + hydrogencarbonate + H2O => L-glutamate + carbamoyl phosphate + 2 ADP + phosphate + 2 H+ (EC 6.3.5.5; CARBPSYN-RXN)
   enzyme: Carbamoyl-phosphate synthase large chain, encoded by carB (NDNNOAAD_01356)
   enzyme: Carbamoyl-phosphate synthase small chain, encoded by carA (NDNNOAAD_01357)
2. L-aspartate + carbamoyl phosphate => H+ + N-carbamoyl-L-aspartate + phosphate (EC 2.1.3.2; ASPCARBTRANS-RXN)
   enzyme: Aspartate carbamoyltransferase, encoded by pyrB (NDNNOAAD_01358)
3. H+ + N-carbamoyl-L-aspartate => (S)-dihydroorotate + H2O (EC 3.5.2.3; DIHYDROOROT-RXN)
   no enzyme is linked to this step in the database
4. (S)-dihydroorotate + fumarate => orotate + succinate (EC 1.3.98.1; RXN-9929)
   enzyme: putative dihydroorotate dehydrogenase A (fumarate), encoded by pyrDA (NDNNOAAD_01473)
5. 5-phospho-α-D-ribose 1-diphosphate + orotate => orotidine 5'-phosphate + diphosphate (EC 2.4.2.10; OROPRIBTRANS-RXN)
   no enzyme is linked to this step in the database
6. H+ + orotidine 5'-phosphate => CO2 + UMP (EC 4.1.1.23; OROTPDECARB-RXN)
   no enzyme is linked to this step in the database

Genes (4): carB, carA, pyrB, pyrDA
